UMP biosynthesis via de novo pathway in Acanthochromis polyacanthus

Class: Pyrimidine metabolism. Proteins placed by automatic annotation (unreviewed entries).

Sub-pathway: (S)-dihydroorotate from bicarbonate
Step 2 of 3: aspartate carbamoyltransferase (EC 2.1.3.2); carbamoyl-phosphate synthase (glutamine-hydrolyzing) (EC 6.3.5.5); dihydroorotase (EC 3.5.2.3); carbamoyl-phosphate synthase (ammonia) (EC 6.3.4.16); glutaminase (EC 3.5.1.2). Genes: ENSAPOG00000018089.1 (A0A3Q1FD53)
  carbamoyl phosphate + L-aspartate = N-carbamoyl-L-aspartate + phosphate + H(+) [RHEA:20013]
  hydrogencarbonate + L-glutamine + 2 ATP + H2O = carbamoyl phosphate + L-glutamate + 2 ADP + phosphate + 2 H(+) [RHEA:18633]
  (S)-dihydroorotate + H2O = N-carbamoyl-L-aspartate + H(+) [RHEA:24296]
  hydrogencarbonate + NH4(+) + 2 ATP = carbamoyl phosphate + 2 ADP + phosphate + 2 H(+) [RHEA:18029]
  L-glutamine + H2O = L-glutamate + NH4(+) [RHEA:15889]

Sub-pathway: orotate from (S)-dihydroorotate (quinone route)
Step 1 of 1: dihydroorotate dehydrogenase (quinone) (EC 1.3.5.2). Genes: ENSAPOG00000001926.1 (A0A3Q1G0M3)
  (S)-dihydroorotate + a quinone = orotate + a quinol [RHEA:30187]

Sub-pathway: UMP from orotate
Step 2 of 2: orotidine-5'-phosphate decarboxylase (EC 4.1.1.23); orotate phosphoribosyltransferase (EC 2.4.2.10). Genes: ENSAPOG00000015926.1 (A0A3Q1F9W2)
  orotidine 5'-phosphate + H(+) = UMP + CO2 [RHEA:11596]
  orotidine 5'-phosphate + diphosphate = orotate + 5-phospho-alpha-D-ribose 1-diphosphate [RHEA:10380]
